72 kDa inositol polyphosphate 5-phosphatas (Inositol polyphosphate 5-phosphatase K, Inpp5k, UniProt Q8C5L6)

Organism: Mus musculus
EC: 3.1.3.56

Function
Inositol 5-phosphatase which acts on inositol 1,4,5-trisphosphate, inositol 1,3,4,5-tetrakisphosphate, phosphatidylinositol 4,5-bisphosphate and phosphatidylinositol 3,4,5-trisphosphate. Has 6-fold higher affinity for phosphatidylinositol 4,5-bisphosphate than for inositol 1,4,5-trisphosphate (By similarity). Negatively regulates assembly of the actin cytoskeleton. Controls insulin-dependent glucose uptake among inositol 3,4,5-trisphosphate phosphatases; therefore, is the specific regulator for insulin signaling in skeletal muscle (PubMed:22247557, PubMed:22751929).

Reactions catalysed
PIP3(16:0/18:1(9Z)) + Water => PIP2(16:0/18:1(9Z)) + Phosphate
PIP2[4,5](16:0/18:1(9Z))  + Water => PIP[4'](16:0/18:1(9Z)) + Phosphate